Organism: Pectobacterium fontis. Proteins placed by automatic annotation (unreviewed entries).

Sub-pathway: UDP-alpha-D-glucuronate from UDP-alpha-D-glucose
Step 1 of 1: UDP-glucose 6-dehydrogenase (EC 1.1.1.22). Genes: OI69_03550 (A0A7V8L678)
  UDP-alpha-D-glucose + 2 NAD(+) + H2O = UDP-alpha-D-glucuronate + 2 NADH + 3 H(+) [RHEA:23596]

Pathway: UDP-alpha-D-glucuronate biosynthesis (nucleotide-sugar biosynthesis) in Pectobacterium fontis.
